Carbohydrate-active enzymes of one genome, by CAZy family (locus or protein name [GenBank protein]).
Glycoside Hydrolases (GH) in 131 proteins; GlycosylTransferases (GT) in 103 proteins; Polysaccharide Lyases (PL) in 2 proteins; Carbohydrate Esterases (CE) in 6 proteins; Carbohydrate-Binding Modules (CBM) in 27 proteins

GH2 (15): R3O96_015295 [XUP43459.1]; R3O96_012095 [XUP42873.1]; R3O96_012615 [XUP42973.1]; R3O96_016220 [XUP43632.1]; R3O96_017945 [XUP43956.1]; R3O96_019885 (GalB) [XUP44319.1]; R3O96_016240 [XUP43636.1]; R3O96_019305 [XUP44208.1]; R3O96_013205 [XUP43087.1]; R3O96_019860 [XUP44314.1]; R3O96_013360 (Lacz4) [XUP43118.1]; R3O96_008300 [XUP46315.1]; R3O96_005675 [XUP45834.1]; R3O96_013185 [XUP43083.1]; R3O96_004995 [XUP45711.1]
GH2+CBM32 (1): R3O96_021225 [XUP44561.1]
GH3 (7): R3O96_015785 [XUP43548.1]; R3O96_014160 [XUP43263.1]; R3O96_016260 [XUP43640.1]; R3O96_015745 [XUP43540.1]; R3O96_014155 [XUP43262.1]; R3O96_013415 (BglX) [XUP43129.1]; R3O96_011000 (BglX) [XUP46788.1]
GH5 (1): R3O96_015780 [XUP43547.1]
GH9+CEnc (1): R3O96_005705 [XUP45840.1]
GH13 (4): R3O96_005250 [XUP45759.1]; R3O96_005075 (PulA) [XUP45726.1]; R3O96_004685 [XUP46897.1]; R3O96_000855 [XUP44942.1]
GH16 (5): R3O96_010170 [XUP46640.1]; R3O96_010560 [XUP46708.1]; R3O96_005145 [XUP45738.1]; R3O96_010160 [XUP46638.1]; R3O96_018945 [XUP44142.1]
GH18 (2): R3O96_006990 [XUP46069.1]; R3O96_018055 [XUP43976.1]
GH20 (12): R3O96_019845 [XUP44311.1]; R3O96_007975 [XUP46256.1]; R3O96_013365 [XUP43119.1]; R3O96_016710 [XUP43724.1]; R3O96_019865 [XUP44315.1]; R3O96_015315 [XUP43463.1]; R3O96_005015 [XUP45715.1]; R3O96_010165 [XUP46639.1]; R3O96_022440 [XUP44782.1]; R3O96_019875 [XUP44317.1]; R3O96_005050 [XUP45722.1]; R3O96_005000 [XUP45712.1]
GH23 (2): R3O96_006770 [XUP46029.1]; R3O96_004620 [XUP45641.1]
GH23+CBM50 (1): R3O96_015435 [XUP43484.1]
GH25 (1): R3O96_004140 [XUP45551.1]
GH26 (2): R3O96_015775 [XUP43546.1]; R3O96_015810 [XUP43553.1]
GH27 (1): R3O96_011050 [XUP46795.1]
GH29 (9): R3O96_015290 [XUP43458.1]; R3O96_005875 [XUP45870.1]; R3O96_005650 [XUP45829.1]; R3O96_004990 [XUP45710.1]; R3O96_019795 [XUP44301.1]; R3O96_007870 [XUP46236.1]; R3O96_015970 [XUP43583.1]; R3O96_012090 [XUP42872.1]; R3O96_016000 [XUP43588.1]
GH31 (2): R3O96_018140 [XUP43991.1]; R3O96_017530 [XUP43881.1]
GH31+CBM32 (1): R3O96_017210 [XUP43820.1]
GH32 (2): R3O96_005525 [XUP45807.1]; R3O96_011755 [XUP42807.1]
GH33 (1): R3O96_020910 [XUP44505.1]
GH35 (2): R3O96_008910 [XUP46428.1]; R3O96_010180 [XUP46641.1]
GH35+CBM32 (1): R3O96_008295 [XUP46314.1]
GH36 (2): R3O96_012985 [XUP43045.1]; R3O96_015965 [XUP43582.1]
GH38 (1): R3O96_013225 [XUP43091.1]
GH43 (7): R3O96_017540 [XUP43883.1]; R3O96_010980 [XUP46784.1]; R3O96_013285 [XUP43103.1]; R3O96_007730 [XUP46212.1]; R3O96_013250 [XUP43096.1]; R3O96_013200 [XUP43086.1]; R3O96_013175 [XUP43081.1]
GH57 (1): R3O96_016555 [XUP43696.1]
GH65 (1): R3O96_005380 [XUP46904.1]
GH73 (1): R3O96_020375 [XUP44407.1]
GH73+CBM50+CBM50 (1): R3O96_018555 [XUP44068.1]
GH76 (2): R3O96_013255 [XUP43097.1]; R3O96_013180 [XUP43082.1]
GH84 (1): R3O96_008940 [XUP46431.1]
GH88 (1): R3O96_013375 [XUP43121.1]
GH89 (2): R3O96_014975 [XUP43397.1]; R3O96_012960 [XUP43040.1]
GH92 (8): R3O96_015380 [XUP43473.1]; R3O96_019880 [XUP44318.1]; R3O96_005845 [XUP45864.1]; R3O96_013270 [XUP43100.1]; R3O96_015385 [XUP43474.1]; R3O96_015260 [XUP43452.1]; R3O96_008245 [XUP46305.1]; R3O96_015400 [XUP43477.1]
GH95 (3): R3O96_016235 [XUP43635.1]; R3O96_011315 [XUP46845.1]; R3O96_011925 [XUP42840.1]
GH97 (3): R3O96_017270 [XUP43832.1]; R3O96_018030 [XUP43972.1]; R3O96_005635 (fragment) [XUP45826.1]
GH109 (2): R3O96_016230 [XUP43634.1]; R3O96_016325 [XUP43653.1]
GH110 (1): R3O96_016190 (GlaB) [XUP43626.1]
GH115 (1): R3O96_014260 [XUP43280.1]
GH123 (1): R3O96_009980 [XUP46614.1]
GH125 (1): R3O96_013275 [XUP43101.1]
GH127 (1): R3O96_013305 [XUP43107.1]
GH130 (2): R3O96_015815 [XUP43554.1]; R3O96_018075 [XUP43980.1]
GH133 (1): R3O96_016545 [XUP43694.1]
GH144 (2): R3O96_010985 [XUP46785.1]; R3O96_013410 [XUP43128.1]
GH154 (1): R3O96_013355 [XUP43117.1]
GH171 (2): R3O96_013575 [XUP43158.1]; R3O96_013615 [XUP43166.1]
GH172 (2): R3O96_010295 [XUP46661.1]; R3O96_011725 [XUP42801.1]
GH181 (1): R3O96_004145 [XUP46891.1]
GT1 (1): R3O96_004505 [XUP45618.1]
GT2 (34): R3O96_022070 [XUP44715.1]; R3O96_004795 (fragment) [XUP45673.1]; R3O96_013595 [XUP43162.1]; R3O96_018330 [XUP44026.1]; R3O96_012770 [XUP43003.1]; R3O96_004710 [XUP45657.1]; R3O96_012780 [XUP43005.1]; R3O96_003595 [XUP45449.1]; R3O96_017045 [XUP43789.1]; R3O96_008425 [XUP46339.1]; R3O96_008065 [XUP46273.1]; R3O96_009030 [XUP46448.1]; R3O96_006365 [XUP45952.1]; R3O96_009340 [XUP46504.1]; R3O96_012750 [XUP42999.1]; R3O96_022020 [XUP44706.1]; R3O96_003400 [XUP45411.1]; R3O96_018785 [XUP44111.1]; R3O96_003605 [XUP45451.1]; R3O96_018790 [XUP44112.1]; R3O96_013855 [XUP43208.1]; R3O96_012745 [XUP42998.1]; R3O96_003425 [XUP45416.1]; R3O96_005980 [XUP45889.1]; R3O96_003390 [XUP45409.1]; R3O96_022025 [XUP47026.1]; R3O96_003430 [XUP45417.1]; R3O96_007165 [XUP46921.1]; R3O96_002325 [XUP45210.1]; R3O96_020955 [XUP44514.1]; R3O96_002360 [XUP45217.1]; R3O96_011605 [XUP46945.1]; R3O96_022065 [XUP44714.1]; R3O96_004280 [XUP45577.1]
GT3 (1): R3O96_003100 [XUP45358.1]
GT4 (27): R3O96_009355 (fragment) [XUP46507.1]; R3O96_022030 [XUP44707.1]; R3O96_022040 [XUP44709.1]; R3O96_004765 [XUP45667.1]; R3O96_011570 [XUP42779.1]; R3O96_003590 [XUP45448.1]; R3O96_018305 [XUP44022.1]; R3O96_011110 [XUP46806.1]; R3O96_002330 [XUP45211.1]; R3O96_003420 [XUP45415.1]; R3O96_017030 [XUP43786.1]; R3O96_015680 [XUP43528.1]; R3O96_004715 [XUP45658.1]; R3O96_016550 [XUP43695.1]; R3O96_003435 [XUP45418.1]; R3O96_012775 [XUP43004.1]; R3O96_009360 (fragment) [XUP46508.1]; R3O96_015675 [XUP43527.1]; R3O96_008390 [XUP46332.1]; R3O96_011600 [XUP42784.1]; R3O96_003570 [XUP45444.1]; R3O96_005835 [XUP45862.1]; R3O96_020990 [XUP47019.1]; R3O96_011255 [XUP46833.1]; R3O96_015685 [XUP43529.1]; R3O96_009070 [XUP46456.1]; R3O96_011580 [XUP42781.1]
GT5 (1): R3O96_016565 (fragment) [XUP43698.1]
GT6+GT11 (1): R3O96_011250 [XUP46832.1]
GT8 (1): R3O96_012765 [XUP43002.1]
GT10 (1): R3O96_009035 [XUP46449.1]
GT11 (3): R3O96_002350 (fragment) [XUP45215.1]; R3O96_012755 [XUP43000.1]; R3O96_018750 [XUP44105.1]
GT19 (1): R3O96_015460 (LpxB) [XUP43489.1]
GT26 (1): R3O96_003445 [XUP45420.1]
GT28 (1): R3O96_013070 (MurG) [XUP43061.1]
GT30 (1): R3O96_009960 [XUP46610.1]
GT32 (1): R3O96_007170 [XUP46103.1]
GT35 (1): R3O96_003095 [XUP45357.1]
GT51 (4): R3O96_014100 [XUP43252.1]; R3O96_021280 (MtgA) [XUP44572.1]; R3O96_018220 (PbpC) [XUP44007.1]; R3O96_000470 [XUP44868.1]
GT101 (1): R3O96_022035 [XUP44708.1]
GT119 (2): R3O96_009295 (RodA) [XUP46495.1]; R3O96_013075 [XUP43062.1]
GT121 (1): R3O96_004380 [XUP45596.1]
GT122 (3): R3O96_017040 [XUP43788.1]; R3O96_002340 [XUP45213.1]; R3O96_018765 [XUP44108.1]
GT134 (1): R3O96_018300 [XUP44021.1]
GTnc (14): R3O96_016995 [XUP43779.1]; R3O96_008470 (PseG) [XUP46347.1]; R3O96_022055 (fragment) [XUP44712.1]; R3O96_002345 [XUP45214.1]; R3O96_018755 [XUP44106.1]; R3O96_015020 [XUP43406.1]; R3O96_007210 [XUP46111.1]; R3O96_011575 [XUP42780.1]; R3O96_015025 [XUP43407.1]; R3O96_002335 [XUP45212.1]; R3O96_018970 [XUP44146.1]; R3O96_002810 [XUP45304.1]; R3O96_022045 [XUP44710.1]; R3O96_004770 [XUP45668.1]
PL8 (1): R3O96_018950 [XUP44143.1]
PL33 (1): R3O96_013380 [XUP43122.1]
CE4 (1): R3O96_012310 [XUP42914.1]
CE9 (2): R3O96_004225 (NagA) [XUP45566.1]; R3O96_003170 (NagA) [XUP45367.1]
CE11 (1): R3O96_016105 [XUP43609.1]
CE20 (1): R3O96_019855 [XUP44313.1]
CBM6 (1): R3O96_015770 [XUP43545.1]
CBM20+CBM20+GH77 (1): R3O96_008040 [XUP46268.1]
CBM32 (2): R3O96_004155 [XUP45553.1]; R3O96_015285 [XUP43457.1]
CBM48+GH13 (1): R3O96_000850 [XUP44941.1]
CBM50 (3): R3O96_008615 [XUP46375.1]; R3O96_021745 [XUP44653.1]; R3O96_001510 [XUP45060.1]
CBM50+CBM50+CBM50 (1): R3O96_002550 [XUP45255.1]
CBM62 (1): R3O96_012190 [XUP42891.1]
CBM66+GH51 (1): R3O96_013310 [XUP43108.1]
CBM93+GH33 (2): R3O96_010125 [XUP46936.1]; neuraminidase [XUP44310.1]
CBM98+CBM48+GH13 (1): R3O96_005305 [XUP45770.1]
CBMnc (7): neuraminidase [XUP46390.1]; R3O96_021065 [XUP44534.1]; R3O96_015185 [XUP43437.1]; R3O96_004420 [XUP46894.1]; R3O96_004160 [XUP45554.1]; R3O96_013785 [XUP43195.1]; R3O96_004415 [XUP45603.1]

Together, these records describe Bacteroides hominis Tbg-239.